Organism: Rudaeicoccus suwonensis. Proteins placed by automatic annotation (unreviewed entries).

Sub-pathway: 1,4-dihydroxy-2-naphthoate from chorismate
Step 2 of 7: 2-succinyl-5-enolpyruvyl-6-hydroxy-3-cyclohexene-1-carboxylic-acid synthase (EC 2.2.1.9). Genes: menD (BKA23_3514, A0A561DVE0)
  isochorismate + 2-oxoglutarate + H(+) = 5-enolpyruvoyl-6-hydroxy-2-succinyl-cyclohex-3-ene-1-carboxylate + CO2 [RHEA:25593]
Step 4 of 7: o-succinylbenzoate synthase (EC 4.2.1.113). Genes: menC (BKA23_3530, A0A561DU88)
  (1R,6R)-6-hydroxy-2-succinyl-cyclohexa-2,4-diene-1-carboxylate = 2-succinylbenzoate + H2O [RHEA:10196]

Pathway: 1,4-dihydroxy-2-naphthoate biosynthesis (quinol/quinone metabolism) in Rudaeicoccus suwonensis.
